Thhalv10005566m.g targets (part 2 of 2)
Eutrema salsugineum, PlantRegMap

Method: promoter motif matches that lie in conserved elements or pass the FunTFBS conservation filter

Targets with a motif in a conserved element, continued:
Thhalv10008549m.g, Thhalv10008579m.g, Thhalv10008595m.g, Thhalv10008598m.g, Thhalv10008650m.g, Thhalv10008658m.g, Thhalv10008660m.g, Thhalv10008668m.g, Thhalv10008683m.g, Thhalv10008729m.g, Thhalv10008738m.g, Thhalv10008783m.g, Thhalv10008786m.g, Thhalv10008791m.g, Thhalv10008793m.g, Thhalv10008835m.g, Thhalv10008837m.g, Thhalv10008846m.g, Thhalv10008868m.g, Thhalv10008878m.g, Thhalv10008904m.g, Thhalv10008907m.g, Thhalv10008930m.g, Thhalv10008942m.g, Thhalv10008970m.g,
Thhalv10009004m.g, Thhalv10009015m.g, Thhalv10009027m.g, Thhalv10009033m.g, Thhalv10009042m.g, Thhalv10009096m.g, Thhalv10009100m.g, Thhalv10009118m.g, Thhalv10009164m.g, Thhalv10009178m.g, Thhalv10009195m.g, Thhalv10009266m.g, Thhalv10009285m.g, Thhalv10009295m.g, Thhalv10009321m.g, Thhalv10009325m.g, Thhalv10009327m.g, Thhalv10009340m.g, Thhalv10009358m.g, Thhalv10009362m.g, Thhalv10009379m.g, Thhalv10009387m.g, Thhalv10009402m.g, Thhalv10009524m.g, Thhalv10009553m.g,
Thhalv10009567m.g, Thhalv10009626m.g, Thhalv10009638m.g, Thhalv10009644m.g, Thhalv10009671m.g, Thhalv10009681m.g, Thhalv10009682m.g, Thhalv10009686m.g, Thhalv10009707m.g, Thhalv10009713m.g, Thhalv10009731m.g, Thhalv10009773m.g, Thhalv10009776m.g, Thhalv10009785m.g, Thhalv10009816m.g, Thhalv10009825m.g, Thhalv10009826m.g, Thhalv10009828m.g, Thhalv10009847m.g, Thhalv10009863m.g, Thhalv10009880m.g, Thhalv10009918m.g, Thhalv10009934m.g, Thhalv10009964m.g, Thhalv10009970m.g,
Thhalv10009978m.g, Thhalv10009985m.g, Thhalv10009998m.g, Thhalv10010031m.g, Thhalv10010040m.g, Thhalv10010059m.g, Thhalv10010064m.g, Thhalv10010065m.g, Thhalv10010075m.g, Thhalv10010103m.g, Thhalv10010115m.g, Thhalv10010119m.g, Thhalv10010148m.g, Thhalv10010153m.g, Thhalv10010160m.g, Thhalv10010170m.g, Thhalv10010175m.g, Thhalv10010190m.g, Thhalv10010201m.g, Thhalv10010233m.g, Thhalv10010256m.g, Thhalv10010283m.g, Thhalv10010295m.g, Thhalv10010298m.g, Thhalv10010305m.g,
Thhalv10010312m.g, Thhalv10010337m.g, Thhalv10010349m.g, Thhalv10010367m.g, Thhalv10010374m.g, Thhalv10010375m.g, Thhalv10010381m.g, Thhalv10010392m.g, Thhalv10010411m.g, Thhalv10010414m.g, Thhalv10010423m.g, Thhalv10010426m.g, Thhalv10010445m.g, Thhalv10010448m.g, Thhalv10010477m.g, Thhalv10010478m.g, Thhalv10010481m.g, Thhalv10010498m.g, Thhalv10010514m.g, Thhalv10010541m.g, Thhalv10010561m.g, Thhalv10010577m.g, Thhalv10010582m.g, Thhalv10010585m.g, Thhalv10010606m.g,
Thhalv10010679m.g, Thhalv10010715m.g, Thhalv10010777m.g, Thhalv10010779m.g, Thhalv10010782m.g, Thhalv10010783m.g, Thhalv10010850m.g, Thhalv10010874m.g, Thhalv10010899m.g, Thhalv10010909m.g, Thhalv10010914m.g, Thhalv10010945m.g, Thhalv10010981m.g, Thhalv10011000m.g, Thhalv10011023m.g, Thhalv10011065m.g, Thhalv10011070m.g, Thhalv10011161m.g, Thhalv10011162m.g, Thhalv10011170m.g, Thhalv10011171m.g, Thhalv10011188m.g, Thhalv10011191m.g, Thhalv10011215m.g, Thhalv10011221m.g,
Thhalv10011229m.g, Thhalv10011292m.g, Thhalv10011305m.g, Thhalv10011307m.g, Thhalv10011316m.g, Thhalv10011318m.g, Thhalv10011340m.g, Thhalv10011357m.g, Thhalv10011359m.g, Thhalv10011372m.g, Thhalv10011377m.g, Thhalv10011404m.g, Thhalv10011454m.g, Thhalv10011468m.g, Thhalv10011503m.g, Thhalv10011512m.g, Thhalv10011534m.g, Thhalv10011537m.g, Thhalv10011551m.g, Thhalv10011564m.g, Thhalv10011568m.g, Thhalv10011621m.g, Thhalv10011644m.g, Thhalv10011676m.g, Thhalv10011709m.g,
Thhalv10011737m.g, Thhalv10011774m.g, Thhalv10011789m.g, Thhalv10011815m.g, Thhalv10011901m.g, Thhalv10011996m.g, Thhalv10011997m.g, Thhalv10012153m.g, Thhalv10012201m.g, Thhalv10012308m.g, Thhalv10012329m.g, Thhalv10012402m.g, Thhalv10012403m.g, Thhalv10012457m.g, Thhalv10012463m.g, Thhalv10012480m.g, Thhalv10012492m.g, Thhalv10012516m.g, Thhalv10012528m.g, Thhalv10012545m.g, Thhalv10012552m.g, Thhalv10012564m.g, Thhalv10012568m.g, Thhalv10012585m.g, Thhalv10012592m.g,
Thhalv10012593m.g, Thhalv10012596m.g, Thhalv10012615m.g, Thhalv10012616m.g, Thhalv10012633m.g, Thhalv10012647m.g, Thhalv10012661m.g, Thhalv10012678m.g, Thhalv10012690m.g, Thhalv10012711m.g, Thhalv10012715m.g, Thhalv10012720m.g, Thhalv10012721m.g, Thhalv10012734m.g, Thhalv10012748m.g, Thhalv10012753m.g, Thhalv10012777m.g, Thhalv10012782m.g, Thhalv10012783m.g, Thhalv10012795m.g, Thhalv10012818m.g, Thhalv10012823m.g, Thhalv10012865m.g, Thhalv10012866m.g, Thhalv10012891m.g,
Thhalv10012894m.g, Thhalv10012905m.g, Thhalv10012953m.g, Thhalv10013008m.g, Thhalv10013011m.g, Thhalv10013015m.g, Thhalv10013039m.g, Thhalv10013042m.g, Thhalv10013043m.g, Thhalv10013048m.g, Thhalv10013077m.g, Thhalv10013088m.g, Thhalv10013102m.g, Thhalv10013113m.g, Thhalv10013114m.g, Thhalv10013122m.g, Thhalv10013133m.g, Thhalv10013195m.g, Thhalv10013198m.g, Thhalv10013206m.g, Thhalv10013274m.g, Thhalv10013295m.g, Thhalv10013314m.g, Thhalv10013364m.g, Thhalv10013367m.g,
Thhalv10013373m.g, Thhalv10013378m.g, Thhalv10013424m.g, Thhalv10013440m.g, Thhalv10013467m.g, Thhalv10013469m.g, Thhalv10013477m.g, Thhalv10013484m.g, Thhalv10013538m.g, Thhalv10013543m.g, Thhalv10013545m.g, Thhalv10013571m.g, Thhalv10013588m.g, Thhalv10013622m.g, Thhalv10013654m.g, Thhalv10013671m.g, Thhalv10013692m.g, Thhalv10013700m.g, Thhalv10013710m.g, Thhalv10013735m.g, Thhalv10013757m.g, Thhalv10013783m.g, Thhalv10013866m.g, Thhalv10013887m.g, Thhalv10013906m.g,
Thhalv10013921m.g, Thhalv10013953m.g, Thhalv10013967m.g, Thhalv10013981m.g, Thhalv10013996m.g, Thhalv10013997m.g, Thhalv10014005m.g, Thhalv10014006m.g, Thhalv10014046m.g, Thhalv10014060m.g, Thhalv10014088m.g, Thhalv10014094m.g, Thhalv10014107m.g, Thhalv10014120m.g, Thhalv10014121m.g, Thhalv10014122m.g, Thhalv10014124m.g, Thhalv10014137m.g, Thhalv10014142m.g, Thhalv10014193m.g, Thhalv10014195m.g, Thhalv10014221m.g, Thhalv10014278m.g, Thhalv10014285m.g, Thhalv10014334m.g,
Thhalv10014355m.g, Thhalv10014362m.g, Thhalv10014414m.g, Thhalv10014432m.g, Thhalv10014435m.g, Thhalv10014494m.g, Thhalv10014512m.g, Thhalv10014528m.g, Thhalv10014531m.g, Thhalv10014534m.g, Thhalv10014537m.g, Thhalv10014592m.g, Thhalv10014612m.g, Thhalv10014620m.g, Thhalv10014626m.g, Thhalv10014636m.g, Thhalv10014691m.g, Thhalv10014692m.g, Thhalv10014736m.g, Thhalv10014752m.g, Thhalv10014753m.g, Thhalv10014756m.g, Thhalv10014763m.g, Thhalv10014775m.g, Thhalv10014797m.g,
Thhalv10014808m.g, Thhalv10014812m.g, Thhalv10014828m.g, Thhalv10014829m.g, Thhalv10014837m.g, Thhalv10014875m.g, Thhalv10014876m.g, Thhalv10014927m.g, Thhalv10014928m.g, Thhalv10014941m.g, Thhalv10014944m.g, Thhalv10014948m.g, Thhalv10014980m.g, Thhalv10014999m.g, Thhalv10015010m.g, Thhalv10015067m.g, Thhalv10015071m.g, Thhalv10015079m.g, Thhalv10015136m.g, Thhalv10015202m.g, Thhalv10015229m.g, Thhalv10015291m.g, Thhalv10015313m.g, Thhalv10015325m.g, Thhalv10015370m.g,
Thhalv10015380m.g, Thhalv10015388m.g, Thhalv10015391m.g, Thhalv10015395m.g, Thhalv10015399m.g, Thhalv10015403m.g, Thhalv10015434m.g, Thhalv10015444m.g, Thhalv10015488m.g, Thhalv10015544m.g, Thhalv10015642m.g, Thhalv10015650m.g, Thhalv10015680m.g, Thhalv10015692m.g, Thhalv10015696m.g, Thhalv10015733m.g, Thhalv10015755m.g, Thhalv10015774m.g, Thhalv10015784m.g, Thhalv10015791m.g, Thhalv10015802m.g, Thhalv10015815m.g, Thhalv10015851m.g, Thhalv10015861m.g, Thhalv10015871m.g,
Thhalv10015875m.g, Thhalv10015931m.g, Thhalv10015941m.g, Thhalv10015952m.g, Thhalv10015969m.g, Thhalv10015982m.g, Thhalv10016036m.g, Thhalv10016043m.g, Thhalv10016083m.g, Thhalv10016085m.g, Thhalv10016099m.g, Thhalv10016100m.g, Thhalv10016125m.g, Thhalv10016134m.g, Thhalv10016137m.g, Thhalv10016142m.g, Thhalv10016146m.g, Thhalv10016162m.g, Thhalv10016163m.g, Thhalv10016170m.g, Thhalv10016173m.g, Thhalv10016179m.g, Thhalv10016197m.g, Thhalv10016252m.g, Thhalv10016271m.g,
Thhalv10016286m.g, Thhalv10016307m.g, Thhalv10016322m.g, Thhalv10016337m.g, Thhalv10016347m.g, Thhalv10016362m.g, Thhalv10016386m.g, Thhalv10016393m.g, Thhalv10016407m.g, Thhalv10016421m.g, Thhalv10016427m.g, Thhalv10016442m.g, Thhalv10016446m.g, Thhalv10016489m.g, Thhalv10016538m.g, Thhalv10016555m.g, Thhalv10016606m.g, Thhalv10016626m.g, Thhalv10016628m.g, Thhalv10016654m.g, Thhalv10016662m.g, Thhalv10016668m.g, Thhalv10016684m.g, Thhalv10016686m.g, Thhalv10016711m.g,
Thhalv10016764m.g, Thhalv10016836m.g, Thhalv10016838m.g, Thhalv10016896m.g, Thhalv10016966m.g, Thhalv10016992m.g, Thhalv10017031m.g, Thhalv10017052m.g, Thhalv10017061m.g, Thhalv10017070m.g, Thhalv10017086m.g, Thhalv10017095m.g, Thhalv10017135m.g, Thhalv10017137m.g, Thhalv10017177m.g, Thhalv10017183m.g, Thhalv10017193m.g, Thhalv10017217m.g, Thhalv10017245m.g, Thhalv10017287m.g, Thhalv10017356m.g, Thhalv10017362m.g, Thhalv10017367m.g, Thhalv10017440m.g, Thhalv10017450m.g,
Thhalv10017530m.g, Thhalv10017598m.g, Thhalv10017647m.g, Thhalv10017691m.g, Thhalv10017703m.g, Thhalv10017741m.g, Thhalv10017765m.g, Thhalv10017783m.g, Thhalv10017822m.g, Thhalv10017869m.g, Thhalv10017872m.g, Thhalv10017924m.g, Thhalv10017925m.g, Thhalv10017998m.g, Thhalv10018004m.g, Thhalv10018039m.g, Thhalv10018091m.g, Thhalv10018115m.g, Thhalv10018132m.g, Thhalv10018163m.g, Thhalv10018176m.g, Thhalv10018180m.g, Thhalv10018184m.g, Thhalv10018206m.g, Thhalv10018219m.g,
Thhalv10018241m.g, Thhalv10018253m.g, Thhalv10018263m.g, Thhalv10018267m.g, Thhalv10018269m.g, Thhalv10018278m.g, Thhalv10018279m.g, Thhalv10018303m.g, Thhalv10018309m.g, Thhalv10018312m.g, Thhalv10018319m.g, Thhalv10018320m.g, Thhalv10018334m.g, Thhalv10018336m.g, Thhalv10018349m.g, Thhalv10018351m.g, Thhalv10018360m.g, Thhalv10018391m.g, Thhalv10018393m.g, Thhalv10018411m.g, Thhalv10018429m.g, Thhalv10018484m.g, Thhalv10018522m.g, Thhalv10018541m.g, Thhalv10018552m.g,
Thhalv10018574m.g, Thhalv10018581m.g, Thhalv10018601m.g, Thhalv10018615m.g, Thhalv10018680m.g, Thhalv10018683m.g, Thhalv10018709m.g, Thhalv10018754m.g, Thhalv10018756m.g, Thhalv10018762m.g, Thhalv10018778m.g, Thhalv10018790m.g, Thhalv10018802m.g, Thhalv10018817m.g, Thhalv10018838m.g, Thhalv10018937m.g, Thhalv10018942m.g, Thhalv10018950m.g, Thhalv10018969m.g, Thhalv10018989m.g, Thhalv10019026m.g, Thhalv10019028m.g, Thhalv10019051m.g, Thhalv10019066m.g, Thhalv10019068m.g,
Thhalv10019085m.g, Thhalv10019088m.g, Thhalv10019092m.g, Thhalv10019106m.g, Thhalv10019107m.g, Thhalv10019130m.g, Thhalv10019131m.g, Thhalv10019155m.g, Thhalv10019159m.g, Thhalv10019166m.g, Thhalv10019179m.g, Thhalv10019211m.g, Thhalv10019274m.g, Thhalv10019291m.g, Thhalv10019307m.g, Thhalv10019314m.g, Thhalv10019343m.g, Thhalv10019423m.g, Thhalv10019434m.g, Thhalv10019475m.g, Thhalv10019558m.g, Thhalv10019654m.g, Thhalv10019658m.g, Thhalv10019665m.g, Thhalv10019732m.g,
Thhalv10019748m.g, Thhalv10019779m.g, Thhalv10019788m.g, Thhalv10019796m.g, Thhalv10019826m.g, Thhalv10019829m.g, Thhalv10019840m.g, Thhalv10019854m.g, Thhalv10019859m.g, Thhalv10019866m.g, Thhalv10019881m.g, Thhalv10019885m.g, Thhalv10019901m.g, Thhalv10019906m.g, Thhalv10019935m.g, Thhalv10019957m.g, Thhalv10019963m.g, Thhalv10019965m.g, Thhalv10019976m.g, Thhalv10019986m.g, Thhalv10020005m.g, Thhalv10020013m.g, Thhalv10020015m.g, Thhalv10020062m.g, Thhalv10020072m.g,
Thhalv10020086m.g, Thhalv10020100m.g, Thhalv10020101m.g, Thhalv10020109m.g, Thhalv10020126m.g, Thhalv10020161m.g, Thhalv10020178m.g, Thhalv10020241m.g, Thhalv10020243m.g, Thhalv10020260m.g, Thhalv10020293m.g, Thhalv10020301m.g, Thhalv10020330m.g, Thhalv10020337m.g, Thhalv10020338m.g, Thhalv10020381m.g, Thhalv10020385m.g, Thhalv10020397m.g, Thhalv10020467m.g, Thhalv10020471m.g, Thhalv10020476m.g, Thhalv10020482m.g, Thhalv10020485m.g, Thhalv10020548m.g, Thhalv10020556m.g,
Thhalv10020561m.g, Thhalv10020616m.g, Thhalv10020620m.g, Thhalv10020633m.g, Thhalv10020636m.g, Thhalv10020660m.g, Thhalv10020668m.g, Thhalv10020683m.g, Thhalv10020685m.g, Thhalv10020689m.g, Thhalv10020690m.g, Thhalv10020692m.g, Thhalv10020707m.g, Thhalv10020720m.g, Thhalv10020724m.g, Thhalv10020726m.g, Thhalv10020730m.g, Thhalv10020789m.g, Thhalv10020815m.g, Thhalv10020817m.g, Thhalv10020825m.g, Thhalv10020828m.g, Thhalv10020851m.g, Thhalv10020951m.g, Thhalv10021010m.g,
Thhalv10021012m.g, Thhalv10021026m.g, Thhalv10021053m.g, Thhalv10021072m.g, Thhalv10021096m.g, Thhalv10021117m.g, Thhalv10021141m.g, Thhalv10021156m.g, Thhalv10021157m.g, Thhalv10021159m.g, Thhalv10021184m.g, Thhalv10021197m.g, Thhalv10021206m.g, Thhalv10021213m.g, Thhalv10021220m.g, Thhalv10021243m.g, Thhalv10021263m.g, Thhalv10021264m.g, Thhalv10021284m.g, Thhalv10021291m.g, Thhalv10021296m.g, Thhalv10021305m.g, Thhalv10021361m.g, Thhalv10021362m.g, Thhalv10021375m.g,
Thhalv10021380m.g, Thhalv10021383m.g, Thhalv10021391m.g, Thhalv10021407m.g, Thhalv10021435m.g, Thhalv10021482m.g, Thhalv10021487m.g, Thhalv10021503m.g, Thhalv10021515m.g, Thhalv10021546m.g, Thhalv10021563m.g, Thhalv10021608m.g, Thhalv10021622m.g, Thhalv10021632m.g, Thhalv10021697m.g, Thhalv10021715m.g, Thhalv10021734m.g, Thhalv10021741m.g, Thhalv10021751m.g, Thhalv10021768m.g, Thhalv10021777m.g, Thhalv10021799m.g, Thhalv10021801m.g, Thhalv10021809m.g, Thhalv10021810m.g,
Thhalv10021826m.g, Thhalv10021877m.g, Thhalv10021898m.g, Thhalv10022017m.g, Thhalv10022040m.g, Thhalv10022058m.g, Thhalv10022065m.g, Thhalv10022098m.g, Thhalv10022115m.g, Thhalv10022166m.g, Thhalv10022167m.g, Thhalv10022174m.g, Thhalv10022191m.g, Thhalv10022204m.g, Thhalv10022236m.g, Thhalv10022246m.g, Thhalv10022264m.g, Thhalv10022333m.g, Thhalv10022340m.g, Thhalv10022353m.g, Thhalv10022379m.g, Thhalv10022387m.g, Thhalv10022413m.g, Thhalv10022435m.g, Thhalv10022461m.g,
Thhalv10022476m.g, Thhalv10022493m.g, Thhalv10022570m.g, Thhalv10022572m.g, Thhalv10022581m.g, Thhalv10022586m.g, Thhalv10022589m.g, Thhalv10022624m.g, Thhalv10022626m.g, Thhalv10022627m.g, Thhalv10022629m.g, Thhalv10022653m.g, Thhalv10022658m.g, Thhalv10022704m.g, Thhalv10022709m.g, Thhalv10022716m.g, Thhalv10022727m.g, Thhalv10022742m.g, Thhalv10022939m.g, Thhalv10022947m.g, Thhalv10023043m.g, Thhalv10023098m.g, Thhalv10023125m.g, Thhalv10023145m.g, Thhalv10023156m.g,
Thhalv10023240m.g, Thhalv10023246m.g, Thhalv10023263m.g, Thhalv10023272m.g, Thhalv10023277m.g, Thhalv10023296m.g, Thhalv10023302m.g, Thhalv10023355m.g, Thhalv10023366m.g, Thhalv10023397m.g, Thhalv10023448m.g, Thhalv10023456m.g, Thhalv10023481m.g, Thhalv10023507m.g, Thhalv10023525m.g, Thhalv10023539m.g, Thhalv10023564m.g, Thhalv10023592m.g, Thhalv10023594m.g, Thhalv10023605m.g, Thhalv10023609m.g, Thhalv10023612m.g, Thhalv10023646m.g, Thhalv10023744m.g, Thhalv10023764m.g,
Thhalv10023826m.g, Thhalv10023853m.g, Thhalv10023869m.g, Thhalv10023872m.g, Thhalv10023899m.g, Thhalv10023929m.g, Thhalv10023930m.g, Thhalv10023967m.g, Thhalv10023975m.g, Thhalv10023990m.g, Thhalv10024002m.g, Thhalv10024004m.g, Thhalv10024032m.g, Thhalv10024069m.g, Thhalv10024115m.g, Thhalv10024122m.g, Thhalv10024139m.g, Thhalv10024146m.g, Thhalv10024148m.g, Thhalv10024154m.g, Thhalv10024182m.g, Thhalv10024197m.g, Thhalv10024200m.g, Thhalv10024227m.g, Thhalv10024235m.g,
Thhalv10024269m.g, Thhalv10024270m.g, Thhalv10024312m.g, Thhalv10024337m.g, Thhalv10024345m.g, Thhalv10024374m.g, Thhalv10024384m.g, Thhalv10024385m.g, Thhalv10024401m.g, Thhalv10024449m.g, Thhalv10024471m.g, Thhalv10024479m.g, Thhalv10024482m.g, Thhalv10024489m.g, Thhalv10024497m.g, Thhalv10024527m.g, Thhalv10024528m.g, Thhalv10024542m.g, Thhalv10024567m.g, Thhalv10024580m.g, Thhalv10024591m.g, Thhalv10024609m.g, Thhalv10024648m.g, Thhalv10024706m.g, Thhalv10024708m.g,
Thhalv10024709m.g, Thhalv10024726m.g, Thhalv10024733m.g, Thhalv10024738m.g, Thhalv10024744m.g, Thhalv10024775m.g, Thhalv10024805m.g, Thhalv10024808m.g, Thhalv10024841m.g, Thhalv10024865m.g, Thhalv10024874m.g, Thhalv10024900m.g, Thhalv10024923m.g, Thhalv10024938m.g, Thhalv10024959m.g, Thhalv10024961m.g, Thhalv10024986m.g, Thhalv10025027m.g, Thhalv10025032m.g, Thhalv10025054m.g, Thhalv10025086m.g, Thhalv10025090m.g, Thhalv10025157m.g, Thhalv10025178m.g, Thhalv10025186m.g,
Thhalv10025194m.g, Thhalv10025196m.g, Thhalv10025254m.g, Thhalv10025266m.g, Thhalv10025271m.g, Thhalv10025283m.g, Thhalv10025286m.g, Thhalv10025322m.g, Thhalv10025330m.g, Thhalv10025339m.g, Thhalv10025342m.g, Thhalv10025344m.g, Thhalv10025366m.g, Thhalv10025374m.g, Thhalv10025380m.g, Thhalv10025386m.g, Thhalv10025407m.g, Thhalv10025426m.g, Thhalv10025433m.g, Thhalv10025541m.g, Thhalv10025549m.g, Thhalv10025570m.g, Thhalv10025610m.g, Thhalv10025612m.g, Thhalv10025618m.g,
Thhalv10025622m.g, Thhalv10025657m.g, Thhalv10025691m.g, Thhalv10025694m.g, Thhalv10025771m.g, Thhalv10025775m.g, Thhalv10025783m.g, Thhalv10025800m.g, Thhalv10025802m.g, Thhalv10025811m.g, Thhalv10025875m.g, Thhalv10025887m.g, Thhalv10025914m.g, Thhalv10025946m.g, Thhalv10025964m.g, Thhalv10025993m.g, Thhalv10026008m.g, Thhalv10026039m.g, Thhalv10026041m.g, Thhalv10026051m.g, Thhalv10026090m.g, Thhalv10026097m.g, Thhalv10026108m.g, Thhalv10026144m.g, Thhalv10026152m.g,
Thhalv10026162m.g, Thhalv10026170m.g, Thhalv10026187m.g, Thhalv10026246m.g, Thhalv10026250m.g, Thhalv10026272m.g, Thhalv10026280m.g, Thhalv10026290m.g, Thhalv10026291m.g, Thhalv10026317m.g, Thhalv10026347m.g, Thhalv10026380m.g, Thhalv10026434m.g, Thhalv10026440m.g, Thhalv10026528m.g, Thhalv10026548m.g, Thhalv10026563m.g, Thhalv10026581m.g, Thhalv10026587m.g, Thhalv10026610m.g, Thhalv10026627m.g, Thhalv10026630m.g, Thhalv10026643m.g, Thhalv10026646m.g, Thhalv10026659m.g,
Thhalv10026660m.g, Thhalv10026760m.g, Thhalv10026911m.g, Thhalv10026968m.g, Thhalv10026969m.g, Thhalv10027020m.g, Thhalv10027047m.g, Thhalv10027059m.g, Thhalv10027072m.g, Thhalv10027118m.g, Thhalv10027164m.g, Thhalv10027193m.g, Thhalv10027219m.g, Thhalv10027236m.g, Thhalv10027281m.g, Thhalv10027315m.g, Thhalv10027320m.g, Thhalv10027338m.g, Thhalv10027356m.g, Thhalv10027483m.g, Thhalv10027491m.g, Thhalv10027521m.g, Thhalv10027542m.g, Thhalv10027549m.g, Thhalv10027589m.g,
Thhalv10027596m.g, Thhalv10027621m.g, Thhalv10027627m.g, Thhalv10027657m.g, Thhalv10027659m.g, Thhalv10027729m.g, Thhalv10027784m.g, Thhalv10027814m.g, Thhalv10027830m.g, Thhalv10027951m.g, Thhalv10027962m.g, Thhalv10027995m.g, Thhalv10028044m.g, Thhalv10028085m.g, Thhalv10028095m.g, Thhalv10028144m.g, Thhalv10028148m.g, Thhalv10028160m.g, Thhalv10028221m.g, Thhalv10028262m.g, Thhalv10028284m.g, Thhalv10028294m.g, Thhalv10028368m.g, Thhalv10028386m.g, Thhalv10028392m.g,
Thhalv10028406m.g, Thhalv10028426m.g, Thhalv10028436m.g, Thhalv10028463m.g, Thhalv10028465m.g, Thhalv10028537m.g, Thhalv10028542m.g, Thhalv10028570m.g, Thhalv10028574m.g, Thhalv10028590m.g, Thhalv10028601m.g, Thhalv10028638m.g, Thhalv10028639m.g, Thhalv10028644m.g, Thhalv10028645m.g, Thhalv10028671m.g, Thhalv10028688m.g, Thhalv10028700m.g, Thhalv10028706m.g, Thhalv10028731m.g, Thhalv10028743m.g, Thhalv10028762m.g, Thhalv10028766m.g, Thhalv10028768m.g, Thhalv10028781m.g,
Thhalv10028782m.g, Thhalv10028842m.g, Thhalv10028843m.g, Thhalv10028857m.g, Thhalv10028864m.g, Thhalv10028897m.g, Thhalv10028911m.g, Thhalv10028926m.g, Thhalv10028927m.g, Thhalv10028937m.g, Thhalv10028974m.g, Thhalv10028980m.g, Thhalv10028983m.g, Thhalv10029000m.g, Thhalv10029017m.g, Thhalv10029025m.g, Thhalv10029030m.g, Thhalv10029049m.g, Thhalv10029052m.g, Thhalv10029076m.g, Thhalv10029231m.g, Thhalv10029272m.g, Thhalv10029315m.g, Thhalv10029345m.g, Thhalv10029403m.g,
Thhalv10029407m.g, Thhalv10029427m.g, Thhalv10029452m.g, Thhalv10029481m.g, Thhalv10029499m.g, Thhalv10029529m.g
